MapMan bin: Cell wall organisation > cellulose > cellulose synthase complex (CSC) > microtubule-dependent CSC insertion
Species: Actinidia chinensis
Database: MapMan bin assignment (PLAZA 5.0)
Identifier: 21.1.1.4
Parent bin: Cell wall organisation > cellulose > cellulose synthase complex (CSC)
Child terms with annotated genes: Cell wall organisation > cellulose > cellulose synthase complex (CSC) > microtubule-dependent CSC insertion > microtubule-interacting protein (CC) (2); Cell wall organisation > cellulose > cellulose synthase complex (CSC) > microtubule-dependent CSC insertion > regulatory protein (CSI) (4); Cell wall organisation > cellulose > cellulose synthase complex (CSC) > microtubule-dependent CSC insertion > regulatory protein (CMU) (6); Cell wall organisation > cellulose > cellulose synthase complex (CSC) > microtubule-dependent CSC insertion > matrix polysaccharide-trafficking kinesin (FRA) (1)

Cell wall organisation > cellulose > cellulose synthase complex (CSC) > microtubule-dependent CSC insertion > microtubule-interacting protein (CC) (2):
Actinidia12047, Actinidia36485

Cell wall organisation > cellulose > cellulose synthase complex (CSC) > microtubule-dependent CSC insertion > regulatory protein (CSI) (4):
Actinidia03457, Actinidia03458, Actinidia36608, Actinidia36609

Cell wall organisation > cellulose > cellulose synthase complex (CSC) > microtubule-dependent CSC insertion > regulatory protein (CMU) (6):
- Actinidia14162
- Actinidia22736
- Actinidia27301
- Actinidia19315
- Actinidia33063
- Actinidia35742

Cell wall organisation > cellulose > cellulose synthase complex (CSC) > microtubule-dependent CSC insertion > matrix polysaccharide-trafficking kinesin (FRA) (1):
Actinidia22652
